A KEGG organism pathway
Organism: Vibrio sabulosilitoris MAO6
Derived from the reference map by orthology, which does not show that the pathway is active here.
Only part of this genome's gene assignments is listed here.

## Reactions
  N-Acetyl-L-glutamate => N-Acetyl-L-glutamate 5-phosphate. ATP + N-Acetyl-L-glutamate <=> ADP + N-Acetyl-L-glutamate 5-phosphate (R02649, EC 2.7.2.8). Catalysed by acetylglutamate kinase: argB (MAO6_06210).
  N-Acetyl-L-glutamate 5-phosphate => N-Acetyl-L-glutamate 5-semialdehyde. N-Acetyl-L-glutamate 5-semialdehyde + Orthophosphate + NADP+ <=> N-Acetyl-L-glutamate 5-phosphate + NADPH + H+ (R03443, EC 1.2.1.38). Catalysed by N-acetyl-gamma-glutamyl-phosphate reductase: argC (MAO6_06200).
  L-Glutamine => Carbamoyl phosphate. 2 ATP + L-Glutamine + HCO3- + H2O <=> 2 ADP + Orthophosphate + L-Glutamate + Carbamoyl phosphate (R00575, EC 6.3.5.5). Catalysed by carbamoyl-phosphate synthase small subunit: carA (MAO6_29380).
  L-Arginine <=> L-Citrulline. L-Arginine + H2O <=> L-Citrulline + Ammonia (R00552, EC 3.5.3.6). Catalysed by arginine deiminase: arcA_1 (MAO6_07740).
  L-Glutamine => Ammonia. L-Glutamine + H2O <=> L-Glutamate + Ammonia (R00256, EC 6.3.5.5). Catalysed by carbamoyl-phosphate synthase small subunit: carA.
  Urea => Ammonia + HCO3-. Urea + 2 H2O <=> HCO3- + 2 Ammonia (R13420, EC 3.5.1.5). Catalysed by urease subunit alpha: ureC (MAO6_10200).

This pathway is Arginine biosynthesis - Vibrio sabulosilitoris MAO6.
KEGG pathway vsb00220
Class: Metabolism > Amino acid metabolism
